Organism: Zoysia japonica ssp. nagirizaki
Source: MapMan bin assignment (PLAZA 5.0)

Genes assigned to this bin (1):
- Zjn_sc00023.1.g01780.1.sm.mkhc

MapMan bin: Protein biosynthesis > ribosome biogenesis > small ribosomal subunit (SSU) > SSU processome > pre-40S ribosomal subunit nuclear assembly > UtpB module > assembly factor (TOZ)
Identifier: 17.1.3.2.1.3.4
Parent bin: Protein biosynthesis > ribosome biogenesis > small ribosomal subunit (SSU) > SSU processome > pre-40S ribosomal subunit nuclear assembly > UtpB module
